Multi-process regulation > G-protein-dependent signalling > heterotrimeric G-protein complex > component gamma
Actinidia chinensis, MapMan bin assignment (PLAZA 5.0)

Identifier: 27.9.2.4
Parent bin: Multi-process regulation > G-protein-dependent signalling > heterotrimeric G-protein complex

Genes assigned to this bin (10):
- Actinidia03565
- Actinidia04496
- Actinidia08457
- Actinidia18524
- Actinidia27516
- Actinidia29334
- Actinidia29937
- Actinidia30227
- Actinidia39653
- Actinidia40105
